Phytohormone action > abscisic acid > perception and signalling > receptor activities > recruitment factor (CAR)
Zea mays, MapMan bin assignment (MapMan store resource 537)

Identifier: 11.1.2.1.2
Parent bin: Phytohormone action > abscisic acid > perception and signalling > receptor activities

Genes assigned to this bin (4):
- LOC103636093 (probable ADP-ribosylation factor GTPase-activating protein AGD11)
- LOC100193590 (uncharacterized LOC100193590)
- LOC103631888 (uncharacterized LOC103631888)
- LOC100501514 (uncharacterized LOC100501514)
